Organism: Thioclava indica. Proteins placed by automatic annotation (unreviewed entries).

Sub-pathway: CO(2) and NH(3) from urea (urease route)
Step 1 of 1: urease (EC 3.5.1.5). Genes: ureC (DT23_01865, A0A074JZ36), ureB (DT23_01870, A0A074K0L7), ureA (DT23_01880, A0A074KJM8)
  urea + 2 H2O + H(+) = hydrogencarbonate + 2 NH4(+) [RHEA:20557]

Pathway: urea degradation (nitrogen metabolism) in Thioclava indica.
